UMP biosynthesis via de novo pathway in Pontibacter actiniarum

Class: Pyrimidine metabolism. Proteins placed by automatic annotation (unreviewed entries).

Sub-pathway: (S)-dihydroorotate from bicarbonate
Step 1 of 3: carbamoyl-phosphate synthase (glutamine-hydrolyzing) (EC 6.3.5.5); glutaminase (EC 3.5.1.2). Genes: carA (CA264_19490, A0A1X9YWV2)
  hydrogencarbonate + L-glutamine + 2 ATP + H2O = carbamoyl phosphate + L-glutamate + 2 ADP + phosphate + 2 H(+) [RHEA:18633]
  L-glutamine + H2O = L-glutamate + NH4(+) [RHEA:15889]
Step 2 of 3: aspartate carbamoyltransferase (EC 2.1.3.2). Genes: pyrB (CA264_20465, A0A1X9YXL4)
  carbamoyl phosphate + L-aspartate = N-carbamoyl-L-aspartate + phosphate + H(+) [RHEA:20013]

Sub-pathway: orotate from (S)-dihydroorotate (quinone route)
Step 1 of 1: dihydroorotate dehydrogenase (quinone) (EC 1.3.5.2). Genes: pyrD (CA264_00865, A0A1X9YMK5)
  (S)-dihydroorotate + a quinone = orotate + a quinol [RHEA:30187]

Sub-pathway: UMP from orotate
Step 1 of 2: orotate phosphoribosyltransferase (EC 2.4.2.10). Genes: pyrE (CA264_06465, A0A1X9YQI3)
  orotidine 5'-phosphate + diphosphate = orotate + 5-phospho-alpha-D-ribose 1-diphosphate [RHEA:10380]
Step 2 of 2: orotidine-5'-phosphate decarboxylase (EC 4.1.1.23). Genes: CA264_00880 (A0A1X9YMK8)
  orotidine 5'-phosphate + H(+) = UMP + CO2 [RHEA:11596]
